Organism: Amycolatopsis endophytica. Proteins placed by automatic annotation (unreviewed entries).

Other members. Genes: HNR02_006186 (A0A853BDS9)

Pathway: UDP-alpha-D-xylose biosynthesis (nucleotide-sugar biosynthesis) in Amycolatopsis endophytica.
